One subsystem of EMBL GEMs Mycobacterium gordonae DSM 44160, a genome-scale metabolic model of Mycobacterium gordonae DSM 44160: 83 reactions and 93 genes.
The model file names no subsystems; reactions are grouped by the subsystem or pathway that their identifiers have in BiGG, VMH, KEGG or MetaCyc, so a group may be only a fragment of its pathway.

reaction | equation | compartment | EC | gene rule | PMID
3-hydroxycinnamate hydroxylase | 3-hydroxycinnamic acid + H+ + Nicotinamide adenine dinucleotide - reduced + O2 -> 2,3-dihydroxicinnamic acid + H2O + Nicotinamide adenine dinucleotide | cytosol | 1.14.13.127 | WP_069434818.1 | -
2,3-dihydroxycinnamate 1,2-dioxygenase | 2,3-dihydroxicinnamic acid + O2 -> H+ + 2-hydroxy-6-ketononatrienedioate | cytosol | 1.13.11.16 | WP_083271325.1 | -
2-hydroxy-6-ketononotrienedioate hydrolase | H2O + 2-hydroxy-6-ketononatrienedioate -> Fumarate + H+ + 2-Oxopent-4-enoate | cytosol | 3.7.1.14 | WP_065132086.1 | -
2-oxopent-4-enoate hydratase | H2O + 2-Oxopent-4-enoate -> 4-Hydroxy-2-oxopentanoate | cytosol | 4.2.1.80 | WP_069434881.1 or WP_069434959.1 | -
4-hydroxy-2-oxopentanoate aldolase | 4-Hydroxy-2-oxopentanoate -> Acetaldehyde + Pyruvate | cytosol | 4.1.3.39 | WP_065135093.1 or WP_065137153.1 | -
Aldehyde dehydrogenase (acetaldehyde, NAD) | Acetaldehyde + H2O + Nicotinamide adenine dinucleotide -> Acetate + 2 H+ + Nicotinamide adenine dinucleotide - reduced | cytosol | 1.2.1.5 | WP_065132707.1 or WP_065136461.1 or WP_065137575.1 or WP_069433471.1 or WP_082986832.1 or WP_085087719.1 | -
Aldehyde dehydrogenase (acetaldehyde, NADP) | Acetaldehyde + H2O + Nicotinamide adenine dinucleotide phosphate -> Acetate + 2 H+ + Nicotinamide adenine dinucleotide phosphate - reduced | cytosol | 1.2.1.5 | WP_065132707.1 | -
3-(3-hydroxy-phenyl)propionate hydroxylase | 3-(3-hydroxy-phenyl)propionate + H+ + Nicotinamide adenine dinucleotide - reduced + O2 -> 3-(2,3-Dihydroxyphenyl)propanoate + H2O + Nicotinamide adenine dinucleotide | cytosol | 1.14.13.127 | WP_069434818.1 | -
2,3-dihydroxypheylpropionate 1,2-dioxygenase | 3-(2,3-Dihydroxyphenyl)propanoate + O2 -> H+ + 2-Hydroxy-6-oxonona-2,4-diene-1,9-dioate | cytosol | 1.13.11.16 | WP_083271325.1 | -
2-hydroxy-6-ketonona-2,4-dienedioic acid hydrolase | H2O + 2-Hydroxy-6-oxonona-2,4-diene-1,9-dioate -> H+ + 2-Oxopent-4-enoate + Succinate | cytosol | 3.7.1.14 | WP_065132086.1 | -
5-dehydro-D-gluconate reductase | 5-Dehydro-D-gluconate + H+ + Nicotinamide adenine dinucleotide phosphate - reduced <-> D-Gluconate + Nicotinamide adenine dinucleotide phosphate | cytosol | 1.1.1.69 | WP_065132040.1 or WP_065137673.1 or WP_082986339.1 | -
Gluconokinase | ATP + D-Gluconate -> 6-Phospho-D-gluconate + ADP + H+ | cytosol | 2.7.1.12 | WP_065135537.1 | -
N-acetylmuramate 6-phosphate hydrolase | N-acetylmuramate 6-phosphate + H2O -> N-Acetyl-D-glucosamine 6-phosphate + D-Lactate | cytosol | 4.2.1.126 | WP_083270977.1 | -
N-acetylglucosamine-6-phosphate deacetylase | N-Acetyl-D-glucosamine 6-phosphate + H2O -> Acetate + D-Glucosamine 6-phosphate | cytosol | 3.5.1.25 | WP_069434918.1 | -
Alcohol dehydrogenase (glycerol) | D-Glyceraldehyde + H+ + Nicotinamide adenine dinucleotide - reduced <-> Glycerol + Nicotinamide adenine dinucleotide | cytosol | 1.1.1.72 | WP_065134269.1 or WP_065137159.1 or WP_069434795.1 | -
Glycerol kinase | ATP + Glycerol -> ADP + Glycerol 3-phosphate + H+ | cytosol | 2.7.1.30 | WP_069432971.1 | -
Glycerol-3-phosphatase | Glycerol 3-phosphate + H2O -> Glycerol + Phosphate | cytosol | 3.1.3.21 | WP_069432854.1 | -
Alcohol dehydrogenase (butanol) | Nicotinamide adenine dinucleotide + Butanol <-> Butanal + H+ + Nicotinamide adenine dinucleotide - reduced | cytosol | 1.1.1, 1.1.1.- | WP_069434795.1 or WP_082986218.1 | -
Aldehyde dehydrogenase (butanal, NAD) | Butanal + H2O + Nicotinamide adenine dinucleotide -> Butyrate (n-C4:0) + 2 H+ + Nicotinamide adenine dinucleotide - reduced | cytosol | - | WP_065137575.1 | -
Aldehyde dehydrogenase (phenylacetaldehyde, NAD) | H2O + Nicotinamide adenine dinucleotide + Phenylacetaldehyde <-> 2 H+ + Nicotinamide adenine dinucleotide - reduced + Phenylacetic acid | cytosol | 1.2.1.5 | WP_065136461.1 or WP_065136657.1 or WP_069432754.1 or WP_069433112.1 | -
Phenylacetate-CoA ligase | ATP + Coenzyme A + Phenylacetic acid -> AMP + Phenylacetyl-CoA + Diphosphate | cytosol | 6.2.1.30 | WP_085088104.1 | -
Ring 1,2-phenylacetyl-CoA epoxidase (NADPH) | H+ + Nicotinamide adenine dinucleotide phosphate - reduced + O2 + Phenylacetyl-CoA -> H2O + Nicotinamide adenine dinucleotide phosphate + Ring 1,2-epoxyphenylacetyl-CoA | cytosol | - | - | -
Ring 1,2-epoxyphenylacetyl-CoA isomerase (oxepin-CoA forming) | Ring 1,2-epoxyphenylacetyl-CoA <-> 2-oxepin-2(3H)-ylideneacetyl-CoA | cytosol | - | WP_065135162.1 | -
Oxepin-CoA hydrolase/ 3-oxo-5,6-dehydrosuberyl-CoA semialdehyde dehydrogenase (NADP+) | 2-oxepin-2(3H)-ylideneacetyl-CoA + 2 H2O + Nicotinamide adenine dinucleotide phosphate -> 3-oxo-5,6-dehydrosuberyl-CoA + 2 H+ + Nicotinamide adenine dinucleotide phosphate - reduced | cytosol | - | WP_069432769.1 | -
3-oxo-5,6-dehydrosuberyl-CoA thiolase | 3-oxo-5,6-dehydrosuberyl-CoA + Coenzyme A -> 2,3-dehydroadipyl-CoA + Acetyl-CoA | cytosol | 2.3.1.223 | WP_065135162.1 and WP_069434472.1 | -
2,3-dehydroadipyl-CoA hydratase | 2,3-dehydroadipyl-CoA + H2O <-> (3S)-3-Hydroxyadipyl-CoA | cytosol | 4.2.1.17 | WP_007168425.1 | -
3-hydroxyadipyl-CoA dehydrogenase (NAD+) | (3S)-3-Hydroxyadipyl-CoA + Nicotinamide adenine dinucleotide <-> H+ + Nicotinamide adenine dinucleotide - reduced + 3-Oxoadipyl-CoA | cytosol | 1.1.1.35 | WP_069434801.1 | -
Aldehyde dehydrogenase (propanal, NADP) | H2O + Nicotinamide adenine dinucleotide phosphate + Propanal -> 2 H+ + Nicotinamide adenine dinucleotide phosphate - reduced + Propionate (n-C3:0) | cytosol | - | WP_065132707.1 | -
Allantoate amidohydrolase | Allantoate + 2 H+ + 2 H2O -> CO2 + 2 Ammonium + (-)-Ureidoglycolate | cytosol | 3.5.3.9 | - | -
L-arabinose isomerase | L-Arabinose <-> L-Ribulose | cytosol | 5.3.1.4 | - | -
L-ribulokinase (L-ribulose) | ATP + L-Ribulose -> ADP + H+ + L-Ribulose 5-phosphate | cytosol | 2.7.1.16 | - | -
L-ribulose-phosphate 4-epimerase | L-Ribulose 5-phosphate <-> D-Xylulose 5-phosphate | cytosol | 5.1.3.4 | WP_069434137.1 | -
Arginine deiminase | L-Arginine + H2O -> L-Citrulline + Ammonium | cytosol | 3.5.3.6 | WP_065131982.1 or WP_065132412.1 | -
3,5-cyclic-nucleotide phosphodiesterase | H2O + Cyclic diguanosine monophosphate -> H+ + 5-Phosphoguanylyl(3->5)guanosine | cytosol | - | WP_065132424.1 or WP_065133833.1 or WP_069432719.1 or WP_069434711.1 or WP_069435167.1 | -
Deoxyribokinase | ATP + Deoxyribose -> 2-Deoxy-D-ribose 5-phosphate + ADP + H+ | cytosol | 2.7.1.15 | WP_065131772.1 | -
Deoxyribose-phosphate aldolase | 2-Deoxy-D-ribose 5-phosphate -> Acetaldehyde + Glyceraldehyde 3-phosphate | cytosol | 4.1.2.4 | WP_069434453.1 | -
A-galactosidase (melibiose) | H2O + Melibiose -> D-Galactose + D-Glucose | cytosol | 3.2.1.22 | WP_069435618.1 | -
Galactokinase | ATP + D-Galactose <-> ADP + Alpha-D-Galactose 1-phosphate + H+ | cytosol | 2.7.1.6 | WP_069434390.1 | -
Glucarate dehydratase | D-Glucarate -> 5-Dehydro-4-deoxy-D-glucarate + H2O | cytosol | 4.2.1.40 | - | -
5-dehydro-4-deoxyglucarate aldolase | 5-Dehydro-4-deoxy-D-glucarate -> 2-Hydroxy-3-oxopropanoate + Pyruvate | cytosol | 4.1.2.20 | WP_069433599.1 | -
Tartronate semialdehyde reductase | 2-Hydroxy-3-oxopropanoate + H+ + Nicotinamide adenine dinucleotide - reduced <-> (R)-Glycerate + Nicotinamide adenine dinucleotide | cytosol | 1.1.1.60 | WP_065134937.1 or WP_069433811.1 | -
Glucuronate isomerase (D-glucuronate) | D-Glucuronate <-> D-Fructuronate | cytosol | 5.3.1.12 | - | -
Mannonate oxidoreductase | D-Mannonate + Nicotinamide adenine dinucleotide <-> D-Fructuronate + H+ + Nicotinamide adenine dinucleotide - reduced | cytosol | 1.1.1.57 | WP_065136246.1 or WP_085087816.1 | -
Hydroxypyruvate reductase (NADH) | H+ + Hydroxypyruvate + Nicotinamide adenine dinucleotide - reduced -> (R)-Glycerate + Nicotinamide adenine dinucleotide | cytosol | 1.1.1.81 | WP_069434072.1 | -
B-galactosidase | H2O + Lactose -> D-Galactose + D-Glucose | periplasm | 3.2.1.23 | - | -
Lactaldehyde dehydrogenase | H2O + L-Lactaldehyde + Nicotinamide adenine dinucleotide -> 2 H+ + L-Lactate + Nicotinamide adenine dinucleotide - reduced | cytosol | 1.2.1.22 | WP_065132707.1 or WP_065137159.1 or WP_065137575.1 or WP_069433471.1 or WP_082986218.1 or WP_082986832.1 | -
Lacaldehyde reductase (S-propane-1,2-diol forming) | H+ + L-Lactaldehyde + Nicotinamide adenine dinucleotide - reduced <-> (S)-Propane-1,2-diol + Nicotinamide adenine dinucleotide | cytosol | 1.1.1.77 | WP_069434795.1 | -
Methylmalonyl-CoA mutase | Succinyl-CoA -> (R)-Methylmalonyl-CoA | cytosol | 5.4.99.2 | (WP_069433419.1 and WP_069433420.1) or (WP_069434432.1 and WP_069434433.1) | -
Methylmalonyl-CoA epimerase | (R)-Methylmalonyl-CoA <-> (S)-Methylmalonyl-CoA | cytosol | 5.1.99.1 | WP_065136100.1 or WP_083271120.1 | -
D-mannonate hydrolyase | D-Mannonate -> 2-Dehydro-3-deoxy-D-gluconate + H2O | cytosol | 4.2.1.8 | - | -
Phosphoglycolate phosphatase | 2-Phosphoglycolate + H2O -> Glycolate + Phosphate | cytosol | 3.1.3.18 | WP_069433867.1 or WP_069435666.1 | -
Glycolate oxidase | Glycolate + Ubiquinone-8 -> Glyoxylate + Ubiquinol-8 | cytosol | - | WP_069434754.1 | -
Glycolate oxidase | Glycolate + Menaquinone 8 -> Glyoxylate + Menaquinol 8 | cytosol | - | WP_069434754.1 | -
Glycolate oxidase | 2-Demethylmenaquinone 8 + Glycolate -> 2-Demethylmenaquinol 8 + Glyoxylate | cytosol | - | WP_069434754.1 | -
Phosphoglucomutase | D-Glucose 1-phosphate <-> D-Glucose 6-phosphate | cytosol | 5.4.2.5 | WP_065135085.1 or WP_069432716.1 or WP_069433465.1 | -
Alpha,alpha-trehalose-phosphate synthase (UDP-forming) | D-Glucose 6-phosphate + UDPglucose -> H+ + Alpha,alpha'-Trehalose 6-phosphate + UDP | cytosol | 2.4.1.15 | WP_065132972.1 | -
Trehalose-6-phosphate hydrolase | H2O + Alpha,alpha'-Trehalose 6-phosphate -> D-Glucose 6-phosphate + D-Glucose | cytosol | 3.2.1.93 | WP_065136116.1 | -
Trehalose-phosphatase | H2O + Alpha,alpha'-Trehalose 6-phosphate -> Phosphate + Trehalose | cytosol | 3.1.3.12 | WP_065132296.1 and WP_085087714.1 | -
Maltose trehalose isomerase | Trehalose <-> Maltose | cytosol | 5.4.99.16 | WP_065135230.1 or WP_069433783.1 | -
Amylomaltase (maltotriose) | Maltose + Maltotriose -> D-Glucose + Maltotetraose | cytosol | 2.4.1.25 | WP_065132016.1 or WP_085087591.1 | -
Amylomaltase (maltotetraose) | Maltose + Maltotetraose -> D-Glucose + Maltopentaose | cytosol | 2.4.1.25 | WP_065132016.1 or WP_085087591.1 | -
Amylomaltase (maltopentaose) | Maltose + Maltopentaose -> D-Glucose + Maltohexaose | cytosol | 2.4.1.25 | WP_065132016.1 or WP_085087591.1 | -
Amylomaltase (maltohexaose) | Maltose + Maltohexaose -> D-Glucose + Maltoheptaose | cytosol | 2.4.1.25 | WP_065132016.1 or WP_085087591.1 | -
Maltodextrin glucosidase (maltoheptaose) | H2O + Maltoheptaose -> D-Glucose + Maltohexaose | cytosol | 3.2.1.20 | WP_069435618.1 | -
Maltodextrin glucosidase (maltohexaose) | H2O + Maltohexaose -> D-Glucose + Maltopentaose | cytosol | 3.2.1.20 | WP_069435618.1 | -
Maltodextrin glucosidase (maltopentaose) | H2O + Maltopentaose -> D-Glucose + Maltotetraose | cytosol | 3.2.1.74 | WP_069435618.1 | -
Maltodextrin glucosidase (maltotetraose) | H2O + Maltotetraose -> D-Glucose + Maltotriose | cytosol | - | WP_069435618.1 | -
Maltodextrin glucosidase (maltotriose) | H2O + Maltotriose -> D-Glucose + Maltose | cytosol | 3.2.1.20 | WP_069435618.1 | -
Phosphomannomutase | D-Mannose 1-phosphate <-> D-Mannose 6-phosphate | cytosol | 5.4.2.8 | WP_065133258.1 or WP_069434463.1 or WP_069434657.1 | -
Mannose-6-phosphate isomerase | D-Mannose 6-phosphate <-> D-Fructose 6-phosphate | cytosol | 5.3.1.8 | WP_065135552.1 | -
D-fructose 6-phosphate phosphatase | D-Fructose 6-phosphate + H2O -> D-Fructose + Phosphate | cytosol | - | WP_069432854.1 | -
Hexokinase (D-fructose:ATP) | ATP + D-Fructose -> ADP + D-Fructose 6-phosphate + H+ | cytosol | 2.7.1.4 | WP_069433394.1 or WP_069434456.1 | -
Mannose 6-phosphate phosphatase | H2O + D-Mannose 6-phosphate -> D-Mannose + Phosphate | cytosol | - | WP_065136621.1 or WP_069432854.1 | -
Hexokinase (D-mannose:ATP) | ATP + D-Mannose -> ADP + H+ + D-Mannose 6-phosphate | cytosol | 2.7.1.7 | - | -
Taurine dioxygenase | 2-Oxoglutarate + O2 + Taurine -> Aminoacetaldehyde + CO2 + H+ + Sulfite + Succinate | cytosol | 1.14.11.17 | WP_065135403.1 | -
UDPglucose 4-epimerase | UDPglucose <-> UDPgalactose | cytosol | 5.1.3.2 | WP_065133035.1 or WP_065134895.1 or WP_065134932.1 or WP_065135243.1 or WP_065135430.1 or WP_069435510.1 or WP_085087704.1 | -
3-methyl-2-oxopentanoate dehydrogenase (ferredoxin) | (S)-3-Methyl-2-oxopentanoate + Coenzyme A + Ferredoxin (oxidized form 4:2) <-> CO2 + H+ + 2-Methylbutanoyl-CoA + Ferredoxin (reduced form 4:2) | cytosol | - | - | -
Xylose isomerase | D-Xylose <-> D-Xylulose | cytosol | 5.3.1.5 | - | -
Xylulokinase | ATP + D-Xylulose -> ADP + H+ + D-Xylulose 5-phosphate | cytosol | 2.7.1.17 | WP_065136245.1 or WP_069433040.1 | -
Formyl-CoA Transferase | Formyl-CoA + Oxalate <-> Formate + Oxalyl-CoA | cytosol | 2.8.3.16 | WP_065133117.1 or WP_069433064.1 | -
Oxalyl-CoA decarboxylase | H+ + Oxalyl-CoA -> CO2 + Formyl-CoA | cytosol | 4.1.1.8 | WP_065135198.1 | -
Ribose 5-phosphate phosphatase | H2O + Alpha-D-Ribose 5-phosphate -> Phosphate + D-Ribose | cytosol | - | WP_069432854.1 | -
Ribokinase | ATP + D-Ribose -> ADP + H+ + Alpha-D-Ribose 5-phosphate | cytosol | 2.7.1.15 | WP_069435152.1 | -

Subsystem: Alternate Carbon Metabolism